One subsystem of Gut microbiome atlas model msp_0811, a genome-scale metabolic model of [Staphylococcus] sp. CAG:324 (metagenomic species pangenome msp_0811): 4 reactions.
The model file names no subsystems; reactions are grouped by the subsystem or pathway that their identifiers have in BiGG, VMH, KEGG or MetaCyc, so a group may be only a fragment of its pathway.

reaction | equation | compartment | EC | gene rule | PMID
benzoylformate carboxy-lyase | H+ + Benzoylformate -> CO2 + Benzaldehyde | cytosol | 4.1.1.7 | - | -
4-Hydroxybenzoylformate carboxy-lyase | H+ + 4-Hydroxybenzoylformate -> CO2 + p-Hydroxybenzaldehyde | cytosol | 4.1.1.7 | - | -
Acylamide aminohydrolase | H2O + Benzamide -> NH3 + Benzoate | cytosol | 3.5.1.4 | - | -
Nitrile aminohydrolase | 2 H2O + Cyanobenzene <-> NH3 + Benzoate | cytosol | 3.5.5.1 | - | -

Subsystem: Aminobenzoate degradation